One subsystem of EMBL GEMs Faecalicatena fissicatena KCTC 15010, a genome-scale metabolic model of Faecalicatena fissicatena KCTC 15010: 11 reactions and 8 genes.
The model file names no subsystems; reactions are grouped by the subsystem or pathway that their identifiers have in BiGG, VMH, KEGG or MetaCyc, so a group may be only a fragment of its pathway.

- (R)-2,3-Dihydroxy-3-methylpentanoate => H2O + R 2 Oxo 3 methylpentanoate in the cytosol. Dihydroxy acid dehydratase  2 3 dihydroxy 3 methylpentanoate, encoded by WP_009004149.1.
- H2O + L-Isoleucine + NAD+ <=> H+ + NADH + Ammonium + R 2 Oxo 3 methylpentanoate in the cytosol. Isoleucine dehydrogenase (EC 1.4.1.20, 1.4.1.9), no gene assigned.
- 2,3-diketo-5-methylthio-1-phosphopentane <=> H+ + 2 hydroxy 3 keto 5 methylthiopentenyl 1 phosphate in the cytosol. 2 3 diketo 5 methylthiopentyl 1 phosphate enolase (EC 3.1.3.77, 5.3.2.5), encoded by WP_047777862.1.
- H2O + 2 hydroxy 3 keto 5 methylthiopentenyl 1 phosphate => H+ + Phosphate + 1 2 dihydroxy 3 keto 5 methylthiopentene in the cytosol. 2 hydroxy 3 keto 5 methylthiopentenyl 1 phosphate phophatase, no gene assigned.
- D-erythro-1-(Imidazol-4-yl)glycerol 3-phosphate + H+ => H2O + 3-(Imidazol-4-yl)-2-oxopropyl phosphate in the cytosol. Imidazoleglycerol phosphate dehydratase (EC 4.2.1.19), encoded by WP_035313709.1.
- L-Glutamate + 3-(Imidazol-4-yl)-2-oxopropyl phosphate => 2-Oxoglutarate + H+ + L-Histidinol phosphate in the cytosol. Histidinol phosphate transaminase (EC 2.6.1.9), encoded by WP_047777523.1.
- Carbamoyl phosphate + L Ornithine <=> L-Citrulline + H+ + Phosphate in the cytosol. Ornithine carbamoyltransferase (EC 2.1.3.3), encoded by WP_009002471.1.
- H+ + H2O + 1-(5-Phosphoribosyl)-AMP => 1-(5-Phosphoribosyl)-5-[(5-phosphoribosylamino)methylideneamino]imidazole-4-carboxamide in the cytosol. Phosphoribosyl AMP cyclohydrolase (EC 3.5.4.19), encoded by WP_047772502.1.
- O-Succinyl-L-homoserine + Methanethiol => H+ + L-Methionine + Succinate in the cytosol. O succinylhomoserine lyase  methanethiol (EC 4.2.99.9), no gene assigned.
- L-Cysteine + H2O => H+ + Hydrogen sulfide + Ammonium + Pyruvate in the cytosol. Tryptophanase  L cysteine (EC 4.4.1.1, 4.4.1.28, 4.4.1.8), encoded by WP_047775812.1.
- L-Aspartate + 2-keto-4-methylthiobutyrate => L-Methionine + Oxaloacetate in the cytosol. 2 keto 4 methylthiobutyrate transamination, encoded by WP_047772878.1.

Subsystem: Amino acids and related molecules